Biotin biosynthesis in Bacteroides pyogenes

Class: Cofactor biosynthesis. Proteins placed by automatic annotation (unreviewed entries).

Sub-pathway: biotin from 7,8-diaminononanoate
Step 1 of 2: dethiobiotin synthase (EC 6.3.3.3). Genes: bioD (FNJ60_04205, A0A5D3EEX8)
  (7R,8S)-7,8-diammoniononanoate + CO2 + ATP = (4R,5S)-dethiobiotin + ADP + phosphate + 3 H(+) [RHEA:15805]
  (7R,8S)-8-amino-7-(carboxyamino)nonanoate + ATP = (4R,5S)-dethiobiotin + ADP + phosphate + H(+) [RHEA:63684]
Step 2 of 2: biotin synthase (EC 2.8.1.6); adenosylmethionine--8-amino-7-oxononanoate transaminase (EC 2.6.1.62). Genes: bioB (FNJ60_04225, A0A5D3EYA9)
  (4R,5S)-dethiobiotin + (sulfur carrier)-SH + 2 reduced [2Fe-2S]-[ferredoxin] + 2 S-adenosyl-L-methionine = (sulfur carrier)-H + biotin + 2 5'-deoxyadenosine + 2 L-methionine + 2 oxidized [2Fe-2S]-[ferredoxin] [RHEA:22060]
  (8S)-8-amino-7-oxononanoate + S-adenosyl-L-methionine = S-adenosyl-4-methylsulfanyl-2-oxobutanoate + (7R,8S)-7,8-diammoniononanoate [RHEA:16861]

Not placed at a step:
Member: malonyl-[acyl-carrier protein] O-methyltransferase (EC 2.1.1.197). Genes: bioC (FNJ60_04210, A0A5D3EXH5)
  malonyl-[ACP] + S-adenosyl-L-methionine = malonyl-[ACP] methyl ester + S-adenosyl-L-homocysteine [RHEA:17105]
